Glycolysis in Anaerococcus lactolyticus ATCC 51172

Class: Carbohydrate degradation. Proteins placed by automatic annotation (unreviewed entries).

Sub-pathway: D-glyceraldehyde 3-phosphate and glycerone phosphate from D-glucose
Step 2 of 4: glucose-6-phosphate isomerase (EC 5.3.1.9). Genes: pgi (HMPREF0072_1070, C2BFF0)
  alpha-D-glucose 6-phosphate = beta-D-fructose 6-phosphate [RHEA:11816]
Step 3 of 4: diphosphate--fructose-6-phosphate 1-phosphotransferase (EC 2.7.1.90). Genes: pfp (HMPREF0072_0869, C2BEU9)
  beta-D-fructose 6-phosphate + diphosphate = beta-D-fructose 1,6-bisphosphate + phosphate + H(+) [RHEA:13613]
Step 3 of 4: 6-phosphofructokinase (EC 2.7.1.11). Genes: pfkA (HMPREF0072_0069, C2BCJ9)
  beta-D-fructose 6-phosphate + ATP = beta-D-fructose 1,6-bisphosphate + ADP + H(+) [RHEA:16109]

Sub-pathway: D-glyceraldehyde 3-phosphate from glycerone phosphate
Step 1 of 1: triose-phosphate isomerase (EC 5.3.1.1). Genes: tpiA (HMPREF0072_0437, C2BDL7)
  D-glyceraldehyde 3-phosphate = dihydroxyacetone phosphate [RHEA:18585]

Sub-pathway: pyruvate from D-glyceraldehyde 3-phosphate
Step 2 of 5: phosphoglycerate kinase (EC 2.7.2.3). Genes: pgk (HMPREF0072_0438, C2BDL8)
  (2R)-3-phosphoglycerate + ATP = (2R)-3-phospho-glyceroyl phosphate + ADP [RHEA:14801]
Step 3 of 5: phosphoglycerate mutase (2,3-diphosphoglycerate-dependent) (EC 5.4.2.11); phosphoglycerate mutase (2,3-diphosphoglycerate-independent) (EC 5.4.2.12). Genes: gpmA2 (HMPREF0072_1346, C2BG76)
  (2R)-2-phosphoglycerate = (2R)-3-phosphoglycerate [RHEA:15901]
Step 4 of 5: phosphopyruvate hydratase (EC 4.2.1.11). Genes: eno (HMPREF0072_0436, C2BDL6)
  (2R)-2-phosphoglycerate = phosphoenolpyruvate + H2O [RHEA:10164]
Step 5 of 5: pyruvate kinase (EC 2.7.1.40). Genes: pyk (HMPREF0072_0070, C2BCK0)
  pyruvate + ATP = phosphoenolpyruvate + ADP + H(+) [RHEA:18157]

Not placed at a step:
Other members. Genes: fda (HMPREF0072_1981, C2BI11)
